CMP-3-deoxy-D-manno-octulosonate biosynthesis in Leptospirillum ferriphilum YSK

Class: Nucleotide-sugar biosynthesis. Proteins placed by automatic annotation (unreviewed entries).

Sub-pathway: CMP-3-deoxy-D-manno-octulosonate from 3-deoxy-D-manno-octulosonate and CTP
Step 1 of 1: 3-deoxy-manno-octulosonate cytidylyltransferase (EC 2.7.7.38). Genes: kdsB (Y981_09325, A0A059XVH9)
  3-deoxy-alpha-D-manno-oct-2-ulosonate + CTP = CMP-3-deoxy-beta-D-manno-octulosonate + diphosphate [RHEA:23448]
